Propanoyl-CoA degradation in Falco tinnunculus

Class: Metabolic intermediate metabolism. Proteins placed by automatic annotation (unreviewed entries).

Sub-pathway: succinyl-CoA from propanoyl-CoA
Step 1 of 3: propionyl-CoA carboxylase (EC 6.4.1.3). Genes: ENSFTIG00000015207.1 (A0A8C4V811)
  propanoyl-CoA + hydrogencarbonate + ATP = (S)-methylmalonyl-CoA + ADP + phosphate + H(+) [RHEA:23720]
  butanoyl-CoA + hydrogencarbonate + ATP = (2S)-ethylmalonyl-CoA + ADP + phosphate + H(+) [RHEA:59520]
